Caprolactam degradation - Streptomyces violaceus
KEGG pathway sjn00930
Organism: Streptomyces violaceus (Prokaryotes > Bacteria > Actinomycetota > Streptomyces)
Projected from a reference pathway through KEGG orthologs, so not all of it need apply to this organism.
Class: Metabolism > Xenobiotics biodegradation and metabolism

Reactions:
  epsilon-Caprolactone => 6-Hydroxyhexanoic acid. epsilon-Caprolactone + H2O <=> 6-Hydroxyhexanoic acid (R03751, EC 3.1.1.17, 3.1.1.83). Catalysed by gluconolactonase: RI060_24215; epsilon-lactone hydrolase: RI060_17530.
  Adipate semialdehyde => Adipate. Adipate semialdehyde + NADP+ + H2O <=> Adipate + NADPH + H+ (R05099, EC 1.2.1.4). Catalysed by NADP-dependent aldehyde dehydrogenase: RI060_32955.
  5-Carboxy-2-pentenoyl-CoA => (3S)-3-Hydroxyadipyl-CoA. 5-Carboxy-2-pentenoyl-CoA + H2O <=> (3S)-3-Hydroxyadipyl-CoA (R06942, EC 4.2.1.17). Catalysed by enoyl-CoA hydratase: RI060_12320; 3-hydroxyacyl-CoA dehydrogenase / enoyl-CoA hydratase / 3-hydroxybutyryl-CoA epimerase: RI060_05910.
  (3S)-3-Hydroxyadipyl-CoA => 3-Oxoadipyl-CoA. (3S)-3-Hydroxyadipyl-CoA + NAD+ <=> 3-Oxoadipyl-CoA + NADH + H+ (R06941, EC 1.1.1.35). Catalysed by 3-hydroxyacyl-CoA dehydrogenase / enoyl-CoA hydratase / 3-hydroxybutyryl-CoA epimerase: RI060_05910.

Compounds on the reference map, across all species:
Cyclohexanone; Cyclohexylamine; Cyclohexanol; 2-Hydroxycyclohexan-1-one; N-(6-Aminohexanoyl)-6-aminohexanoate; epsilon-Caprolactone; 3-Oxoadipyl-CoA; 6-Aminohexanoate; Cyclohexylsulfamate; 6-Hydroxyhexan-6-olide; trans-1,2-Cyclohexanediol; 1,8-Diazacyclotetradecane-2,9-dione; Adipate semialdehyde; 6-Hydroxyhexanoic acid; Adipate; Cyclohexane-1,2-dione; epsilon-Caprolactam; Cyclohexane; N-Cyclohexylformamide; Cyclohexyl isocyanide; cis-1,2-Cyclohexanediol; Adipyl-CoA; 5-Carboxy-2-pentenoyl-CoA; (3S)-3-Hydroxyadipyl-CoA; [N-(6-Aminohexanoyl)]n; 6-Aminohexanoate cyclic oligomer

Related pathways:
  Benzoate degradation
